Glycerolipid metabolism - Blastococcus sp. PRF04-17
KEGG pathway blap00561
Organism: Blastococcus sp. PRF04-17 (Prokaryotes > Bacteria > Actinomycetota > Blastococcus)
The steps and any description are KEGG's general ones. This genome's genes are matched to them by orthology.
Class: Metabolism > Lipid metabolism

Reactions:
sn-Glycerol 3-phosphate => 1-Acyl-sn-glycerol 3-phosphate. sn-Glycerol 3-phosphate + Acyl-CoA <=> 1-Acyl-sn-glycerol 3-phosphate + CoA (R00851, EC 2.3.1.15). Catalysed by glycerol-3-phosphate O-acyltransferase: MVA48_22540.
1-Acyl-sn-glycerol 3-phosphate => Phosphatidate. Phosphatidate + CoA <=> 1-Acyl-sn-glycerol 3-phosphate + Acyl-CoA (R02241, EC 2.3.1.51). Catalysed by 1-acyl-sn-glycerol-3-phosphate acyltransferase: MVA48_06400, MVA48_13625.
1,2-Diacyl-sn-glycerol => Triacylglycerol. Triacylglycerol + CoA <=> 1,2-Diacyl-sn-glycerol + Acyl-CoA (R02251, EC 2.3.1.20). Catalysed by wax synthase / diacylglycerol O-acyltransferase: MVA48_07075, MVA48_20320.
sn-Glycerol 3-phosphate => Glycerol. sn-Glycerol 3-phosphate + H2O <=> Glycerol + Orthophosphate (R00841, EC 3.1.3.21). Catalysed by glycerol-1-phosphatase: MVA48_04635.
1,2-Diacyl-sn-glycerol => Phosphatidate. ATP + 1,2-Diacyl-sn-glycerol <=> ADP + Phosphatidate (R02240, EC 2.7.1.107). Catalysed by diacylglycerol kinase (ATP): MVA48_03780.
D-Glyceraldehyde <=> D-Glycerate. D-Glyceraldehyde + NAD+ + H2O <=> D-Glycerate + NADH + H+ (R01752, EC 1.2.1.3). Catalysed by aldehyde dehydrogenase (NAD+): MVA48_02435, MVA48_07670, MVA48_19720, MVA48_23065.
D-Glycerate => 2-Phospho-D-glycerate. D-Glycerate + ATP <=> 2-Phospho-D-glycerate + ADP (R08572, EC 2.7.1.165). Catalysed by glycerate 2-kinase: MVA48_08915.
